One subsystem of EMBL GEMs Meiothermus chliarophilus DSM 9957, a genome-scale metabolic model of Meiothermus chliarophilus DSM 9957: 23 reactions and 37 genes.
The model file names no subsystems; reactions are grouped by the subsystem or pathway that their identifiers have in BiGG, VMH, KEGG or MetaCyc, so a group may be only a fragment of its pathway.

1. Alcohol dehydrogenase (ethanol, NADP), EC 1.1.1.1, 1.1.1.184, 1.1.1.2
   Ethanol + Nicotinamide adenine dinucleotide phosphate ⇌ Acetaldehyde + H+ + Nicotinamide adenine dinucleotide phosphate - reduced  (cytosol)
   Genes: WP_027892058.1

2. Enolase, EC 4.2.1.11
   D-Glycerate 2-phosphate ⇌ H2O + Phosphoenolpyruvate  (cytosol)
   Genes: WP_027891482.1

3. Pyruvate kinase, EC 2.7.1.40
   ADP + H+ + Phosphoenolpyruvate → ATP + Pyruvate  (cytosol)
   Genes: WP_027891483.1 or WP_027891825.1

4. L-lactate dehydrogenase, EC 1.1.1.27
   L-Lactate + Nicotinamide adenine dinucleotide ⇌ H+ + Nicotinamide adenine dinucleotide - reduced + Pyruvate  (cytosol)
   Genes: WP_027893943.1 or WP_084542281.1

5. Pyruvate-ferredoxin oxidoreductase, EC 1.2.7.1, 1.2.7.11
   Coenzyme A + Pyruvate + 2 Oxidized ferredoxin → Acetyl-CoA + CO2 + H+ + 2 Reduced ferredoxin  (cytosol)

6. Phosphoenolpyruvate synthase, EC 2.7.9.2
   ATP + H2O + Pyruvate → AMP + 2 H+ + Phosphoenolpyruvate + Phosphate  (cytosol)
   Genes: WP_027891008.1 or WP_027891044.1 or WP_051303835.1

7. Glycine-cleavage complex, EC 1.8.1.4
   Nicotinamide adenine dinucleotide + Dihydrolipolprotein → H+ + Nicotinamide adenine dinucleotide - reduced + Lipoylprotein  (cytosol)
   Genes: WP_027891911.1 or WP_027893501.1

8. Hexokinase (D-glucose:ATP), EC 2.7.1.2
   ATP + D-Glucose → ADP + D-Glucose 6-phosphate + H+  (cytosol)
   Genes: WP_027892040.1 or WP_027892049.1 or WP_027892243.1 or WP_084542448.1

9. Glucose-6-phosphate isomerase, EC 5.3.1.9
   D-Glucose 6-phosphate ⇌ D-Fructose 6-phosphate  (cytosol)
   Genes: WP_027892660.1

10. Fructose 6-phosphate aldolase, EC 4.1.2
   D-Fructose 6-phosphate ⇌ Dihydroxyacetone + Glyceraldehyde 3-phosphate  (cytosol)
   Genes: WP_036218180.1

11. Fructose-bisphosphate aldolase, EC 4.1.2.13
   D-Fructose 1,6-bisphosphate ⇌ Dihydroxyacetone phosphate + Glyceraldehyde 3-phosphate  (cytosol)
   Genes: WP_027893985.1 or WP_051304242.1

12. Triose-phosphate isomerase, EC 5.3.1.1
   Dihydroxyacetone phosphate ⇌ Glyceraldehyde 3-phosphate  (cytosol)
   Genes: WP_027893094.1 or WP_027893097.1

13. Glyceraldehyde-3-phosphate dehydrogenase, EC 1.2.1.59
   Glyceraldehyde 3-phosphate + Nicotinamide adenine dinucleotide + Phosphate ⇌ 3-Phospho-D-glyceroyl phosphate + H+ + Nicotinamide adenine dinucleotide - reduced  (cytosol)
   Genes: WP_027888532.1 or WP_027893098.1

14. Phosphoglycerate kinase, EC 2.7.2.3
   3-Phospho-D-glycerate + ATP ⇌ 3-Phospho-D-glyceroyl phosphate + ADP  (cytosol)
   Genes: WP_027893097.1

15. Phosphofructokinase, EC 2.7.1.11
   ATP + D-Fructose 6-phosphate → ADP + D-Fructose 1,6-bisphosphate + H+  (cytosol)
   Genes: WP_027891871.1 or WP_027893326.1

16. Fructose-bisphosphatase, EC 3.1.3.11
   D-Fructose 1,6-bisphosphate + H2O → D-Fructose 6-phosphate + Phosphate  (cytosol)
   Genes: WP_027892819.1

17. PEPCK re, EC 4.1.1.32
   GTP + Oxaloacetate → CO2 + GDP + Phosphoenolpyruvate  (cytosol)
   Genes: WP_027892662.1

18. Phosphoglycerate mutase, EC 5.4.2.12
   D-Glycerate 2-phosphate ⇌ 3-Phospho-D-glycerate  (cytosol)
   Genes: WP_027891412.1 or WP_027891983.1 or WP_027892100.1 or WP_027893626.1 or WP_084542241.1

19. 1,4-alpha-glucan branching enzyme (glycogen -> bglycogen), EC 2.4.1.18
   Glycogen → Branching glycogen  (cytosol)

20. Glycogen debranching enzyme (bglycogen -> glycogen), EC 2.4.1.18
   Branching glycogen → Glycogen  (cytosol)
   Genes: WP_027892069.1

21. Glycogen phosphorylase
   Glycogen + Phosphate → D-Glucose 1-phosphate  (cytosol)
   Genes: WP_027893329.1

22. Glucose-1-phosphate adenylyltransferase, EC 2.7.7.27
   ATP + D-Glucose 1-phosphate + H+ → ADPglucose + Diphosphate  (cytosol)
   Genes: WP_027894242.1

23. Glycogen synthase (ADPGlc), EC 2.4.1.21
   ADPglucose → ADP + Glycogen + H+  (cytosol)
   Genes: WP_027892275.1 or WP_027893954.1

Genes: WP_027892058.1, WP_027891482.1, WP_036218180.1, WP_027893985.1, WP_051304242.1, WP_027892819.1, WP_027888532.1, WP_027893098.1, WP_027891911.1, WP_027893501.1, WP_027893329.1, WP_027892275.1, WP_027893954.1, WP_027892069.1, WP_027894242.1, WP_027892040.1, WP_027892049.1, WP_027892243.1, WP_084542448.1, WP_027893943.1, WP_084542281.1, WP_027892662.1, WP_027891871.1, WP_027893326.1, WP_027892660.1, WP_027893097.1, WP_027891412.1, WP_027891983.1, WP_027892100.1, WP_027893626.1, WP_084542241.1, WP_027891008.1, WP_027891044.1, WP_051303835.1, WP_027891483.1, WP_027891825.1, WP_027893094.1

Subsystem: Glycolysis / Gluconeogenesis